Organism: Melaminivora alkalimesophila. Proteins placed by automatic annotation (unreviewed entries).

Sub-pathway: propanoate from L-threonine
Step 1 of 4: threonine ammonia-lyase (EC 4.3.1.19); L-serine ammonia-lyase (EC 4.3.1.17). Genes: DFR36_103259 (A0A317RBU4)
  L-threonine = 2-oxobutanoate + NH4(+) [RHEA:22108]
  L-serine = pyruvate + NH4(+) [RHEA:19169]

Pathway: L-threonine degradation via propanoate pathway (amino-acid degradation) in Melaminivora alkalimesophila.
